A KEGG organism pathway
Organism: Methanococcoides orientis (Prokaryotes > Archaea > Methanobacteriota > Methanococcoides)
Projected from a reference pathway through KEGG orthologs, so not all of it need apply to this organism.

Reactions
- L-Asparaginyl-tRNA(Asn) => L-Aspartyl-tRNA(Asn). L-Asparaginyl-tRNA(Asn) + L-Glutamate + Orthophosphate + ADP <=> L-Aspartyl-tRNA(Asn) + L-Glutamine + ATP + H2O (R04212, EC 6.3.5.6). Catalysed by aspartyl-tRNA(Asn)/glutamyl-tRNA(Gln) amidotransferase subunit A: gatA (J7W08_09665); aspartyl-tRNA(Asn)/glutamyl-tRNA(Gln) amidotransferase subunit B: gatB (J7W08_09660); aspartyl-tRNA(Asn)/glutamyl-tRNA(Gln) amidotransferase subunit C: gatC (J7W08_09670).
- Glutaminyl-tRNA => L-Glutamyl-tRNA(Gln). Glutaminyl-tRNA + L-Glutamate + Orthophosphate + ADP <=> L-Glutamyl-tRNA(Gln) + L-Glutamine + ATP + H2O (R03905, EC 6.3.5.7). Catalysed by aspartyl-tRNA(Asn)/glutamyl-tRNA(Gln) amidotransferase subunit A: gatA; aspartyl-tRNA(Asn)/glutamyl-tRNA(Gln) amidotransferase subunit B: gatB; aspartyl-tRNA(Asn)/glutamyl-tRNA(Gln) amidotransferase subunit C: gatC.
- L-Glutamate => L-Glutamyl-tRNA(Glu). tRNA(Glu) + L-Glutamate + ATP <=> L-Glutamyl-tRNA(Glu) + Diphosphate + AMP (R05578, EC 6.1.1.17). Catalysed by glutamyl-tRNA synthetase: J7W08_00380.

Other genes on the map
- J7W08_00070: tRNA-Ala [K14218]
- J7W08_00465: tRNA-Ala [K14218]
- J7W08_01435: tRNA-Ala [K14218]
- J7W08_05155: tRNA-Ala [K14218]
- J7W08_05980: tRNA-Ala [K14218]
- J7W08_07865: tRNA-Ala [K14218]
- J7W08_10225: tRNA-Ala [K14218]
- J7W08_01235: tRNA-Arg [K14219]
- J7W08_02670: tRNA-Arg [K14219]
- J7W08_07025: tRNA-Arg [K14219]
- J7W08_09160: tRNA-Arg [K14219]
- J7W08_10990: tRNA-Arg [K14219]
- J7W08_00765: tRNA-Asn [K14220]
- J7W08_03815: tRNA-Asp [K14221]
- J7W08_08020: tRNA-Asp [K14221]
- J7W08_00480: tRNA-Cys [K14222]
- J7W08_01450: tRNA-Cys [K14222]
- J7W08_02425: tRNA-Cys [K14222]
- J7W08_05140: tRNA-Cys [K14222]
- J7W08_05965: tRNA-Cys [K14222]
- J7W08_10240: tRNA-Cys [K14222]
- J7W08_04005: tRNA-Gln [K14223]
- J7W08_09135: tRNA-Gln [K14223]
- J7W08_00265: tRNA-Glu [K14224]
- J7W08_01865: tRNA-Glu [K14224]
- J7W08_00285: tRNA-Gly [K14225]
- J7W08_01425: tRNA-Gly [K14225]
- J7W08_08595: tRNA-Gly [K14225]
- J7W08_11630: tRNA-His [K14226]
- J7W08_00075: tRNA-Ile [K14227]
- J7W08_00310: tRNA-Leu [K14228]
- J7W08_01160: tRNA-Leu [K14228]
- J7W08_01165: tRNA-Leu [K14228]
- J7W08_01170: tRNA-Leu [K14228]
- J7W08_02640: tRNA-Leu [K14228]
- J7W08_04880: tRNA-Leu [K14228]
- J7W08_06495: tRNA-Leu [K14228]
- J7W08_07100: tRNA-Lys [K14229]
- J7W08_11805: tRNA-Lys [K14229]
- J7W08_11820: tRNA-Lys [K14229]
- J7W08_00770: tRNA-Ile [K14230]
- J7W08_01350: tRNA-Met [K14230]
- J7W08_01355: tRNA-Met [K14230]
- J7W08_01420: tRNA-Phe [K14231]
- J7W08_00715: tRNA-Pro [K14232]
- J7W08_08460: tRNA-Pro [K14232]
- J7W08_09975: tRNA-Pro [K14232]
- J7W08_01105: tRNA-Ser [K14233]
- J7W08_02330: tRNA-Ser [K14233]
- J7W08_08905: tRNA-Ser [K14233]
- J7W08_06080: tRNA-Thr [K14234]
- J7W08_07580: tRNA-Thr [K14234]
- J7W08_12065: tRNA-Thr [K14234]
- J7W08_08025: tRNA-Tyr [K14236]
- J7W08_01415: tRNA-Val [K14237]
- J7W08_05450: tRNA-Val [K14237]
- J7W08_05710: tRNA-Val [K14237]

This pathway is Aminoacyl-tRNA biosynthesis - Methanococcoides orientis.
KEGG pathway melo00970
Class: Genetic Information Processing > Translation
